Organism: Fregata magnificens. Proteins placed by automatic annotation (unreviewed entries).

Member: N-acylneuraminate cytidylyltransferase (EC 2.7.7.43). Genes: Cmas (FREMAG_R05548, A0A850W9Q8)
  an N-acylneuraminate + CTP = a CMP-N-acyl-beta-neuraminate + diphosphate [RHEA:11344]

Pathway: N-acetylneuraminate metabolism (amino-sugar metabolism) in Fregata magnificens.
